Fructose and mannose metabolism - Aurantimonas sp. HBX-1
KEGG pathway aub00051
Organism: Aurantimonas sp. HBX-1 (Prokaryotes > Bacteria > Alphaproteobacteria > Aurantimonas)
Genes are placed on KEGG's reference pathway by orthology. The organism may not use every step.
Only part of this genome's gene assignments is listed here.
Class: Metabolism > Carbohydrate metabolism

## Reactions
D-Fructose => D-Fructose 6-phosphate. ATP + D-Fructose <=> ADP + D-Fructose 6-phosphate (R00760, EC 2.7.1.4). Catalysed by fructokinase: LXB15_03835.
D-Fructose 1,6-bisphosphate => D-Fructose 6-phosphate. D-Fructose 1,6-bisphosphate + H2O <=> D-Fructose 6-phosphate + Orthophosphate (R00762, EC 3.1.3.11). Catalysed by fructose-1,6-bisphosphatase I: LXB15_16080; fructose-1,6-bisphosphatase II / sedoheptulose-1,7-bisphosphatase: glpX (LXB15_07995).
D-Fructose 1,6-bisphosphate <=> D-Glyceraldehyde 3-phosphate. D-Fructose 1,6-bisphosphate <=> Glycerone phosphate + D-Glyceraldehyde 3-phosphate (R01068, EC 4.1.2.13). Catalysed by fructose-bisphosphate aldolase, class II: fba (LXB15_16065).
D-Glyceraldehyde 3-phosphate <=> Glycerone phosphate (R01015, EC 5.3.1.1). Catalysed by triosephosphate isomerase (TIM): tpiA (LXB15_09080).
D-Fructose 1-phosphate <=> Glycerone phosphate + D-Glyceraldehyde (R02568, EC 4.1.2.13). Catalysed by fructose-bisphosphate aldolase, class II: fba.
D-Mannose => D-Mannose 6-phosphate. Protein N(pi)-phospho-L-histidine + D-Mannose <=> Protein histidine + D-Mannose 6-phosphate (R02630, EC 2.7.1.191). Catalysed by mannose PTS system EIIA component: LXB15_18560.
D-Sorbitol <=> D-Fructose. D-Sorbitol + NAD+ <=> D-Fructose + NADH + H+ (R00875, EC 1.1.1.-). Catalysed by galactitol 2-dehydrogenase / sorbitol dehydrogenase: LXB15_00160.
alpha-D-Glucose <=> D-Fructose (R00878, EC 5.3.1.5). Catalysed by xylose isomerase: xylA (LXB15_16925).
